L-leucine biosynthesis in Leifsonia naganoensis

Class: Amino-acid biosynthesis. Proteins placed by automatic annotation (unreviewed entries).

Sub-pathway: L-leucine from 3-methyl-2-oxobutanoate
Step 1 of 4: 2-isopropylmalate synthase (EC 2.3.3.13). Genes: leuA (HNR14_000401, A0A853DQY8), leuA (HNR14_003725, A0A853DX37)
  3-methyl-2-oxobutanoate + acetyl-CoA + H2O = (2S)-2-isopropylmalate + CoA + H(+) [RHEA:21524]
Step 2 of 4: 3-isopropylmalate dehydratase (EC 4.2.1.33). Genes: leuD (HNR14_004019, A0A853DTU0), leuC (HNR14_004020, A0A853DWU5)
  (2R,3S)-3-isopropylmalate = (2S)-2-isopropylmalate [RHEA:32287]
Step 3 of 4: 3-isopropylmalate dehydrogenase (EC 1.1.1.85). Genes: leuB (HNR14_004086, A0A853DZ69)
  (2R,3S)-3-isopropylmalate + NAD(+) = 4-methyl-2-oxopentanoate + CO2 + NADH [RHEA:32271]
Step 4 of 4: branched-chain-amino-acid transaminase (EC 2.6.1.42). Genes: HNR14_004085 (A0A853DXQ8)
  L-isoleucine + 2-oxoglutarate = (S)-3-methyl-2-oxopentanoate + L-glutamate [RHEA:24801]
  L-valine + 2-oxoglutarate = 3-methyl-2-oxobutanoate + L-glutamate [RHEA:24813]
  L-leucine + 2-oxoglutarate = 4-methyl-2-oxopentanoate + L-glutamate [RHEA:18321]
